# Secondary metabolism > terpenoids > isoprenyl diphosphate biosynthesis > geranyl diphosphate synthase complex

Organism: Coffea canephora
Source: MapMan bin assignment (PLAZA 5.0)

Secondary metabolism > terpenoids > isoprenyl diphosphate biosynthesis > geranyl diphosphate synthase complex > catalytic subunit LSU/IDS11 (2):
- Cc07_g09060
- Cc10_g03310

Secondary metabolism > terpenoids > isoprenyl diphosphate biosynthesis > geranyl diphosphate synthase complex > regulatory subunit SSU/IDS12 (1):
Cc00_g32770

Identifier: 9.1.3.1
Parent bin: Secondary metabolism > terpenoids > isoprenyl diphosphate biosynthesis
Child terms with annotated genes: Secondary metabolism > terpenoids > isoprenyl diphosphate biosynthesis > geranyl diphosphate synthase complex > catalytic subunit LSU/IDS11 (2); Secondary metabolism > terpenoids > isoprenyl diphosphate biosynthesis > geranyl diphosphate synthase complex > regulatory subunit SSU/IDS12 (1)
